AGORA2 Desulfovibrio desulfuricans subsp aestuarii DSM 17919 ATCC 29578: genome-scale metabolic model of Desulfovibrio desulfuricans subsp aestuarii DSM 17919 ATCC 29578 (version 2.01)
AGORA2 reconstructs the metabolism of human-associated microbes: drafts from KBase/ModelSEED refined with the DEMETER pipeline (Heinken et al. 2023, PMID 36658342).

The model has 1252 reactions, 1123 metabolites and 640 genes. Metabolites by compartment: cytosol 861, extracellular space 131, periplasm 131.

Subsystems (reactions, genes):
- Transport, periplasmatic: 263, 0
- Exchange/demand reaction: 148, 100
- Glycerophospholipid metabolism: 127, 21
- Fatty acid synthesis: 109, 14
- Nucleotide interconversion: 51, 29
- Lipopolysaccharide biosynthesis: 30, 14
- Vitamin B12 metabolism: 29, 27
- Glycolysis/gluconeogenesis: 24, 31
- Valine, leucine, and isoleucine metabolism: 23, 19
- Folate metabolism: 23, 16
- Cell wall biosynthesis: 23, 17
- Ubiquinone and other terpenoid-quinone biosynthesis: 19, 8
- Peptide metabolism: 18, 5
- Glycine, serine, alanine, and threonine metabolism: 18, 17
- Methionine and cysteine metabolism: 15, 15
- Arginine and proline metabolism: 14, 12
- NAD metabolism: 14, 12
- Pyruvate metabolism: 13, 27
- Citric acid cycle: 13, 25
- Phenylalanine metabolism: 13, 16
- Terpenoid backbone biosynthesis: 13, 6
- Pentose phosphate pathway: 13, 10
- Purine synthesis: 12, 13
- CoA synthesis: 11, 9
- Thiamine metabolism: 11, 13
- Vitamin B2 metabolism: 11, 9
- Histidine metabolism: 11, 12
- Purine catabolism: 10, 11
- Reactions with no subsystem: 10, 3
- Alanine and aspartate metabolism: 9, 11
- Glutamate metabolism: 9, 11
- Starch and sucrose metabolism: 9, 7
- Tryptophan metabolism: 9, 15
- Glyoxylate and dicarboxylate metabolism: 9, 13
- Pyrimidine synthesis: 8, 16
- Lysine metabolism: 7, 6
- Urea cycle: 7, 5
- Aminosugar metabolism: 7, 6
- Vitamin B6 metabolism: 6, 7
- Heme synthesis: 6, 4
- Tyrosine metabolism: 5, 11
- Propanoate metabolism: 5, 14
- Drug metabolism: 5, 2
- Biotin metabolism: 5, 4
- Sulfur metabolism: 5, 6
- Unassigned: 5, 4
- Glutathione metabolism: 4, 5
- Pyrimidine catabolism: 4, 5
- Pentose and glucuronate interconversions: 3, 3
- Others: 3, 2
- Tetrahydrobiopterin metabolism: 3, 2
- Cholesterol metabolism: 3, 2
- Nucleotide salvage pathway: 3, 4
- Inositol phosphate metabolism: 3, 1
- Aminobenzoate degradation: 2, 2
- Fatty acid oxidation: 2, 6
- Nucleotide sugar metabolism: 2, 2
- tRNA Charging: 2, 2
- ROS detoxification: 2, 2
- Beta-alanine metabolism: 1, 0
- Butanoate metabolism: 1, 1
- Benzoate degradation: 1, 1
- Methane metabolism: 1, 4
- Fructose and mannose metabolism: 1, 1
- Galactose metabolism: 1, 2
- Miscellaneous: 1, 1
- Transport, extracellular: 1, 1
- Nitrogen metabolism: 1, 3
- Oxidative phosphorylation: 1, 1
- Selenoamino acid metabolism: 1, 2